Peptidoglycan recycling in Methylotuvimicrobium alcaliphilum 20Z

Class: Cell wall biogenesis. Proteins placed by automatic annotation (unreviewed entries).

Member: anhydro-N-acetylmuramic acid kinase (EC 2.7.1.170). Genes: anmK (MEALZ_0552, G4SZA0)
  1,6-anhydro-N-acetyl-beta-muramate + ATP + H2O = N-acetyl-D-muramate 6-phosphate + ADP + H(+) [RHEA:24952]
Member: UDP-N-acetylmuramate L-alanyl-gamma-D-glutamyl-meso-2,6-diaminoheptanedioate ligase (EC 6.3.2.45). Genes: mpl (MEALZ_3749, G4SY96)
  UDP-N-acetyl-alpha-D-muramate + L-alanyl-gamma-D-glutamyl-meso-2,6-diaminopimelate + ATP = UDP-N-acetyl-alpha-D-muramoyl-L-alanyl-gamma-D-glutamyl-meso-2,6-diaminopimelate + ADP + phosphate + H(+) [RHEA:29563]
Other members. Genes: nagZ (MEALZ_3518, G4SVU5)
